Pathway: O-Antigen nucleotide sugar biosynthesis - Exiguobacterium sibiricum
KEGG pathway esi00541
Organism: Exiguobacterium sibiricum (Prokaryotes > Bacteria > Bacilli > Exiguobacterium)
Projected from a reference pathway through KEGG orthologs, so not all of it need apply to this organism.
Class: Metabolism > Glycan biosynthesis and metabolism

UDP-ManNAcA biosynthesis, UDP-GlcNAc => UDP-ManNAcA (module M01014, complete in this genome):
1) UDP-N-acetyl-alpha-D-glucosamine <=> UDP-N-acetyl-D-mannosamine (R00420, EC 5.1.3.14). Catalysed by UDP-N-acetylglucosamine 2-epimerase (non-hydrolysing): Exig_0808, Exig_2686.
2) UDP-N-acetyl-D-mannosamine => UDP-N-acetyl-D-mannosaminouronate. UDP-N-acetyl-D-mannosamine + 2 NAD+ + H2O <=> UDP-N-acetyl-D-mannosaminouronate + 2 NADH + 2 H+ (R03317, EC 1.1.1.336). Catalysed by UDP-N-acetyl-D-mannosaminuronic acid dehydrogenase: Exig_0805.

UDP-GalNAcA biosynthesis, UDP-GlcNAc => UDP-GalNAcA (module M01036, partly present):
1) UDP-N-acetyl-alpha-D-glucosamine => UDP-N-acetyl-2-amino-2-deoxy-D-glucuronate. UDP-N-acetyl-alpha-D-glucosamine + 2 NAD+ + H2O <=> UDP-N-acetyl-2-amino-2-deoxy-D-glucuronate + 2 NADH + 2 H+ (R00421, EC 1.1.1.136). Catalysed by UDP-N-acetyl-D-glucosamine/UDP-N-acetyl-D-galactosamine dehydrogenase: Exig_2569.
2) UDP-N-acetyl-2-amino-2-deoxy-D-glucuronate <=> UDP-N-acetyl-D-galactosaminuronic acid. Reaction R08706. No gene is listed for this step.
3) From the substrate of step 1: UDP-N-acetyl-alpha-D-glucosamine => UDP-N-acetyl-D-galactosamine. Reaction R00418. No gene is listed for this step.
4) UDP-N-acetyl-D-galactosamine => UDP-N-acetyl-D-galactosaminuronic acid. UDP-N-acetyl-D-galactosamine + 2 NAD+ + H2O <=> UDP-N-acetyl-D-galactosaminuronic acid + 2 NADH + 2 H+ (R06894, EC 1.1.1.-). Catalysed by UDP-N-acetyl-D-glucosamine/UDP-N-acetyl-D-galactosamine dehydrogenase: Exig_2569.

Further reactions:
UDP-N-acetyl-alpha-D-glucosamine => UDP-2-acetamido-4-dehydro-2,6-dideoxyglucose. UDP-N-acetyl-alpha-D-glucosamine <=> UDP-2-acetamido-4-dehydro-2,6-dideoxyglucose + H2O (R10266, EC 4.2.1.135). Catalysed by UDP-N-acetylglucosamine 4,6-dehydratase: Exig_2574, Exig_2634.
UDP-glucose => UDP-glucuronate. UDP-glucose + H2O + 2 NAD+ <=> UDP-glucuronate + 2 NADH + 2 H+ (R00286, EC 1.1.1.22). Catalysed by UDPglucose 6-dehydrogenase: Exig_2624, Exig_2651.
D-Glucose 1-phosphate <=> UDP-glucose. UTP + D-Glucose 1-phosphate <=> Diphosphate + UDP-glucose (R00289, EC 2.7.7.9). Catalysed by UTP--glucose-1-phosphate uridylyltransferase: Exig_2588, Exig_2635.
N-Acetyl-alpha-D-glucosamine 1-phosphate => UDP-N-acetyl-alpha-D-glucosamine. UTP + N-Acetyl-alpha-D-glucosamine 1-phosphate <=> Diphosphate + UDP-N-acetyl-alpha-D-glucosamine (R00416, EC 2.7.7.23). Catalysed by bifunctional UDP-N-acetylglucosamine pyrophosphorylase / glucosamine-1-phosphate N-acetyltransferase: Exig_0041.

Modules complete in this genome:
UDP-ManNAcA biosynthesis, UDP-GlcNAc => UDP-ManNAcA (M01014)
